Glyoxylate and dicarboxylate metabolism - Elaeis guineensis (African oil palm)
KEGG pathway egu00630
Organism: Elaeis guineensis (African oil palm) (Eukaryotes > Plants > Monocots > Palm family)
Genes are placed on KEGG's reference pathway by orthology. The organism may not use every step.
Class: Metabolism > Carbohydrate metabolism

Photorespiration (module M00532, complete in this genome)
(1) D-Ribulose 1,5-bisphosphate => 2-Phosphoglycolate + 3-Phospho-D-glycerate. D-Ribulose 1,5-bisphosphate + Oxygen <=> 3-Phospho-D-glycerate + 2-Phosphoglycolate (R03140, EC 4.1.1.39). Catalysed by ribulose-bisphosphate carboxylase large chain: rbcL (12079473); ribulose-bisphosphate carboxylase small chain: 105039639, 105041203, 105048437.
(2) 2-Phosphoglycolate => Glycolate. 2-Phosphoglycolate + H2O <=> Glycolate + Orthophosphate (R01334, EC 3.1.3.18). Catalysed by phosphoglycolate phosphatase: 105050643, 105051428.
(3) Glycolate + Oxygen <=> Glyoxylate + Hydrogen peroxide (R00475, EC 1.1.3.15). Catalysed by (S)-2-hydroxy-acid oxidase: 105033990, 105036923, 105059510.
(4) Hydrogen peroxide => Oxygen. 2 Hydrogen peroxide <=> Oxygen + 2 H2O (R00009, EC 1.11.1.6). Catalysed by catalase: 105033846, 105042655, 105054906, 105059701.
(5) From the product of step 3: Glyoxylate + L-Glutamate => 2-Oxoglutarate + Glycine. Glycine + 2-Oxoglutarate <=> Glyoxylate + L-Glutamate (R00372, EC 2.6.1.4, 2.6.1.44). Catalysed by alanine-glyoxylate transaminase / (R)-3-amino-2-methylpropionate-pyruvate transaminase: 105044778, 105045932; alanine-glyoxylate transaminase / serine-glyoxylate transaminase / serine-pyruvate transaminase: 105035354, 105057640; glutamate--glyoxylate aminotransferase: 105049882, 105050532.
- Alternative to step 5: Glyoxylate => Glycine. L-Alanine + Glyoxylate <=> Pyruvate + Glycine (R00369, EC 2.6.1.44). Catalysed by alanine-glyoxylate transaminase / (R)-3-amino-2-methylpropionate-pyruvate transaminase: 105044778, 105045932; alanine-glyoxylate transaminase / serine-glyoxylate transaminase / serine-pyruvate transaminase: 105035354, 105057640; glutamate--glyoxylate aminotransferase: 105049882, 105050532.
(6) Glycine => L-Serine. 5,10-Methylenetetrahydrofolate + Glycine + H2O <=> Tetrahydrofolate + L-Serine (R00945, EC 2.1.2.1). Catalysed by glycine hydroxymethyltransferase: 105034921, 105036886, 105038419, 105038874, 105042733, 105051832.
(7) L-Serine + Glyoxylate <=> Hydroxypyruvate + Glycine (R00588, EC 2.6.1.45). Catalysed by alanine-glyoxylate transaminase / serine-glyoxylate transaminase / serine-pyruvate transaminase: 105035354, 105057640.
(8) Hydroxypyruvate => D-Glycerate. D-Glycerate + NAD+ <=> Hydroxypyruvate + NADH + H+ (R01388, EC 1.1.1.29, 1.1.1.81). Catalysed by glycerate dehydrogenase: 105044036, 105053770; glyoxylate/hydroxypyruvate reductase: 105043221, 105054285, 105054286. Alternatively: D-Glycerate + NADP+ <=> Hydroxypyruvate + NADPH + H+ (R01392, EC 1.1.1.79, 1.1.1.81). Catalysed by glyoxylate/hydroxypyruvate reductase: 105043221, 105054285, 105054286; glyoxylate/succinic semialdehyde reductase: 105047663, 105051539.
(9) D-Glycerate => 3-Phospho-D-glycerate. ATP + D-Glycerate <=> ADP + 3-Phospho-D-glycerate (R01514, EC 2.7.1.31). Catalysed by D-glycerate 3-kinase: 105039298.
(10) From the product of step 7: Glycine => Ammonia. Glycine + Tetrahydrofolate + NAD+ <=> 5,10-Methylenetetrahydrofolate + Ammonia + CO2 + NADH + H+ (R01221, EC 1.4.1.27). Catalysed by glycine cleavage system P protein (glycine dehydrogenase): 105060641; dihydrolipoyl dehydrogenase: 105039925, 105040020, 105059764; glycine cleavage system T protein (aminomethyltransferase): 105035926; glycine cleavage system H protein: 105049207, 105055010, 105059577, 105059867.

Glyoxylate cycle (module M00012, complete in this genome)
(1) Acetyl-CoA + Oxaloacetate <=> Citrate. Citrate + CoA <=> Acetyl-CoA + H2O + Oxaloacetate (R00351, EC 2.3.3.1). Catalysed by citrate synthase: 105039446, 105040575, 105041280, 105048090, 105050474.
(2) Citrate <=> cis-Aconitate. Citrate <=> cis-Aconitate + H2O (R01325, EC 4.2.1.3). Catalysed by aconitate hydratase: 105042560, 105051238, 105061192.
(3) cis-Aconitate <=> Isocitrate. Isocitrate <=> cis-Aconitate + H2O (R01900, EC 4.2.1.3). Catalysed by aconitate hydratase: 105042560, 105051238, 105061192.
(4) Isocitrate => Glyoxylate. Isocitrate <=> Succinate + Glyoxylate (R00479, EC 4.1.3.1). Catalysed by isocitrate/methylisocitrate lyase: 105051958.
(5) Acetyl-CoA + Glyoxylate <=> (S)-Malate. (S)-Malate + CoA <=> Acetyl-CoA + H2O + Glyoxylate (R00472, EC 2.3.3.9). Catalysed by malate synthase: 105051373.
(6) (S)-Malate <=> Oxaloacetate. (S)-Malate + NAD+ <=> Oxaloacetate + NADH + H+ (R00342, EC 1.1.1.37). Catalysed by malate dehydrogenase: 105043662, 105044322, 105055679; malate dehydrogenase: 105038457, 105040661, 105041737, 105055912, 105056603, 105060089, 105061005.

Further reactions
- Acetyl-CoA => Acetoacetyl-CoA. 2 Acetyl-CoA <=> CoA + Acetoacetyl-CoA (R00238, EC 2.3.1.9). Catalysed by acetyl-CoA C-acetyltransferase: 105056313, 105060540.
- Formate <=> CO2. Formate + NAD+ <=> H+ + CO2 + NADH (R00519, EC 1.17.1.9). Catalysed by formate dehydrogenase: 105056297, 105058721.
- Oxalate => Oxalyl-CoA. ATP + Oxalate + CoA <=> AMP + Diphosphate + Oxalyl-CoA (R01558, EC 6.2.1.8). Catalysed by oxalate---CoA ligase: 105054837.
- Glycolate <=> Glyoxylate. Glycolate + NADP+ <=> Glyoxylate + NADPH + H+ (R00465, EC 1.1.1.79). Catalysed by glyoxylate/hydroxypyruvate reductase: 105043221, 105054285, 105054286; glyoxylate/succinic semialdehyde reductase: 105047663, 105051539.
- Glycolate <=> Glyoxylate. Glycolate + NAD+ <=> Glyoxylate + NADH + H+ (R00717, EC 1.1.1.29). Catalysed by glycerate dehydrogenase: 105044036, 105053770.
- L-Glutamate => L-Glutamine. ATP + L-Glutamate + Ammonia <=> ADP + Orthophosphate + L-Glutamine (R00253, EC 6.3.1.2). Catalysed by glutamine synthetase: 105035493, 105041104, 105048492, 105053181, 105055426, 105057795, 105058949.
- L-Glutamine + 2-Oxoglutarate => L-Glutamate. 2 L-Glutamate + 2 Oxidized ferredoxin <=> L-Glutamine + 2-Oxoglutarate + 2 Reduced ferredoxin + 2 H+ (R00021, EC 1.4.7.1). Catalysed by glutamate synthase (ferredoxin): 105049124, 105057601.
- Acetate => Acetyl-CoA. ATP + Acetate + CoA <=> AMP + Diphosphate + Acetyl-CoA (R00235, EC 6.2.1.1). Catalysed by acetyl-CoA synthetase: 105050999, 105060336; acetate/butyrate---CoA ligase: 105045056, 105057401.
- N-Formylderivatives => Formate. Formamide + H2O <=> Formate + Ammonia (R00524, EC 3.5.1.49). Catalysed by formamidase: 105034073, 105058674, 105058713, 140850868, 140855631, 140855632.
- N-Formylderivatives => Formate. 10-Formyltetrahydrofolate + H2O <=> Formate + Tetrahydrofolate (R00944, EC 3.5.1.10). Catalysed by formyltetrahydrofolate deformylase: 105043666, 105059453.

Compounds on the reference map, across all species
Oxygen; CO2; Ammonia; Pyruvate; Acetyl-CoA; L-Glutamate; 2-Oxoglutarate; Hydrogen peroxide; Acetate; Oxaloacetate; Glycine; Succinate; Glyoxylate; Formate; L-Glutamine; L-Serine; Succinyl-CoA; Propanoyl-CoA; Glycerone phosphate; Butanoyl-CoA; (S)-Malate; Citrate; Glycolate; Hydroxypyruvate; 3-Phospho-D-glycerate; Oxalate; D-Glycerate; Glycolaldehyde; Isocitrate; Oxalyl-CoA; Acetoacetyl-CoA; cis-Aconitate; meso-Tartaric acid; 2-Phospho-D-glycerate; (S)-Methylmalonyl-CoA; Formyl-CoA; Crotonoyl-CoA; Pentanoyl-CoA; (R,R)-Tartaric acid; Dihydroxyfumarate; 2-Phosphoglycolate; 4-Hydroxy-2-oxoglutarate; 2-Hydroxy-3-oxopropanoate; D-Ribulose 1,5-bisphosphate; (R)-Methylmalonyl-CoA; Ethylene glycol; Mesaconate; 3-Ethylmalate; 3-Oxalomalate; 3-Propylmalate; Formyl phosphate; 2-Hydroxy-3-oxoadipate; 2-Hydroxy-3-oxosuccinate; trans-2,3-Epoxysuccinate; (R)-3-Hydroxybutanoyl-CoA; L-threo-3-Methylaspartate; L-Malyl-CoA; L-erythro-3-Methylmalyl-CoA; 2-Methylfumaryl-CoA; N-Formylderivatives; (2S)-Ethylmalonyl-CoA; (2S)-Methylsuccinyl-CoA; (2R)-Ethylmalonyl-CoA; D-Ribulose 1-phosphate

Modules complete in this genome
- Glyoxylate cycle (M00012)
- Glycine cleavage system (M00621)
- Photorespiration (M00532)

Related pathways
- Glycolysis / Gluconeogenesis; Citrate cycle (TCA cycle); Pentose phosphate pathway; Ascorbate and aldarate metabolism; Fatty acid degradation; Purine metabolism; Alanine, aspartate and glutamate metabolism; Glycine, serine and threonine metabolism; Pyruvate metabolism; Carbon fixation in photosynthetic organisms; Vitamin B6 metabolism; Nitrogen metabolism
